Glutathione metabolism in Falsiruegeria litorea R37

Class: Sulfur metabolism. Proteins placed by automatic annotation (unreviewed entries).

Member: glutathione gamma-glutamate hydrolase (EC 3.4.19.13); gamma-glutamyltransferase (EC 2.3.2.2). Genes: ggt (TRL7639_01018, A0A1Y5RWS5)
  an S-substituted glutathione + H2O = an S-substituted L-cysteinylglycine + L-glutamate [RHEA:59468]
  an N-terminal (5-L-glutamyl)-[peptide] + an alpha-amino acid = 5-L-glutamyl amino acid + an N-terminal L-alpha-aminoacyl-[peptide] [RHEA:23904]
  glutathione + H2O = L-cysteinylglycine + L-glutamate [RHEA:28807]
